Organism: Actibacterium lipolyticum. Proteins placed by automatic annotation (unreviewed entries).

Sub-pathway: L-homocysteine from O-succinyl-L-homoserine
Step 1 of 1. Genes: metZ (COL8621_02270, A0A238KL23)
  O-succinyl-L-homoserine + hydrogen sulfide = L-homocysteine + succinate [RHEA:27826]

Sub-pathway: L-homoserine from L-aspartate
Step 1 of 3: aspartate kinase (EC 2.7.2.4). Genes: ask (COL8621_02398, A0A238KMJ1)
  L-aspartate + ATP = 4-phospho-L-aspartate + ADP [RHEA:23776]
Step 2 of 3: aspartate-semialdehyde dehydrogenase (EC 1.2.1.11). Genes: asd2 (COL8621_00006, A0A238JJI7)
  L-aspartate 4-semialdehyde + phosphate + NADP(+) = 4-phospho-L-aspartate + NADPH + H(+) [RHEA:24284]

Sub-pathway: O-acetyl-L-homoserine from L-homoserine
Step 1 of 1: homoserine O-acetyltransferase (EC 2.3.1.31). Genes: metA (COL8621_01690, A0A238JZ94)
  L-homoserine + acetyl-CoA = O-acetyl-L-homoserine + CoA [RHEA:13701]

Not placed at a step:
Other members. Genes: hom (COL8621_01006, A0A238JRS4)

Pathway: L-methionine biosynthesis via de novo pathway (amino-acid biosynthesis) in Actibacterium lipolyticum.
